Adenosylcobalamin biosynthesis in Saccharomonospora xinjiangensis XJ-54

Class: Cofactor biosynthesis. Proteins placed by automatic annotation (unreviewed entries).

Sub-pathway: cob(II)yrinate a,c-diamide from precorrin-2 (aerobic route)
Step 9 of 10: hydrogenobyrinic acid a,c-diamide synthase (glutamine-hydrolyzing) (EC 6.3.5.9). Genes: cobB (SacxiDRAFT_1131, I0UZT7)
  hydrogenobyrinate + 2 L-glutamine + 2 ATP + 2 H2O = hydrogenobyrinate a,c-diamide + 2 L-glutamate + 2 ADP + 2 phosphate + 2 H(+) [RHEA:12544]

Sub-pathway: adenosylcobalamin from cob(II)yrinate a,c-diamide
Step 2 of 7: corrinoid adenosyltransferase (EC 2.5.1.17). Genes: SacxiDRAFT_3203 (I0V5K6)
  2 cob(II)yrinate a,c diamide + reduced [electron-transfer flavoprotein] + 2 ATP = 2 adenosylcob(III)yrinate a,c-diamide + 2 triphosphate + oxidized [electron-transfer flavoprotein] + 3 H(+) [RHEA:11528]
  2 cob(II)alamin + reduced [electron-transfer flavoprotein] + 2 ATP = 2 adenosylcob(III)alamin + 2 triphosphate + oxidized [electron-transfer flavoprotein] + 3 H(+) [RHEA:28671]
Step 5 of 7: adenosylcobinamide-phosphate guanylyltransferase (EC 2.7.7.62); adenosylcobinamide kinase (EC 2.7.1.156). Genes: SacxiDRAFT_1129 (I0UZT5)
  adenosylcob(III)inamide phosphate + GTP + H(+) = adenosylcob(III)inamide-GDP + diphosphate [RHEA:22712]
  adenosylcob(III)inamide + ATP = adenosylcob(III)inamide phosphate + ADP + H(+) [RHEA:15769]
  adenosylcob(III)inamide + GTP = adenosylcob(III)inamide phosphate + GDP + H(+) [RHEA:15765]

Not placed at a step:
Other members. Genes: cobD (SacxiDRAFT_1289, I0V087)
